Vancomycin resistance - Altererythrobacter rubellus
KEGG pathway arue01502
Organism: Altererythrobacter rubellus (Prokaryotes > Bacteria > Alphaproteobacteria > Altererythrobacter)
The steps and any description are KEGG's general ones. This genome's genes are matched to them by orthology.
Only part of this genome's gene assignments is listed here.
Class: Human Diseases > Drug resistance: antimicrobial

## Genes
* mraY (QQX03_10020): phospho-N-acetylmuramoyl-pentapeptide-transferase [K01000; EC 2.7.8.13]
* murF (QQX03_10025): UDP-N-acetylmuramoyl-tripeptide--D-alanyl-D-alanine ligase [K01929; EC 6.3.2.10]
* murG (QQX03_10005): UDP-N-acetylglucosamine--N-acetylmuramyl-(pentapeptide) pyrophosphoryl-undecaprenol N-acetylglucosamine transferase [K02563; EC 2.4.1.227]
